Protein biosynthesis > ribosome biogenesis > large ribosomal subunit (LSU) > LSU proteome > component RPL5
Trifolium pratense, MapMan bin assignment (PLAZA 5.0)

Identifier: 17.1.2.1.3
Parent bin: Protein biosynthesis > ribosome biogenesis > large ribosomal subunit (LSU) > LSU proteome

Genes assigned to this bin (2):
- TPR.G38473
- TPR.G40000
